Vitamin B12 metabolism in Sphingosinicella microcystinivorans DSM 19791
Subsystem of AGORA2 Sphingosinicella microcystinivorans DSM 19791, a genome-scale metabolic model of Sphingosinicella microcystinivorans DSM 19791, version 2.01. It holds 11 reactions and 5 genes.

1. Cobinamide adenyltransferase (CBIAT), EC 2.5.1.17
   ATP + Cobinamide + proton <-> Adenosyl cobinamide + triphosphate(5-)  (cytosol)

2. Adenosyl cobinamide kinase (ADOCBIK), EC 2.7.1.156
   Adenosyl cobinamide + ATP -> Adenosyl cobinamide phosphate + ADP + proton  (cytosol)

3. Adenosyl cobinamide phosphate guanyltransferase (ACBIPGT), EC 2.7.1.156
   Adenosyl cobinamide phosphate + GTP + proton -> Adenosine-GDP-cobinamide + Diphosphate  (cytosol)

4. Adenosylcobalamin 5-phosphate synthase (ADOCBLS), EC 3.1.3.73
   Adenosine-GDP-cobinamide + N1-(alpha-D-ribosyl)-5,6-dimethylbenzimidazole -> Adenosylcobalamin + GMP + proton  (cytosol)

5. cobaltochelatase (COCHL), EC 6.6.1.2
   ATP + Co2+ + Water + Hydrogenobyrinate a,c diamide -> ADP + Cob(II)yrinate a,c diamide + 3 proton + hydrogenphosphate  (cytosol)
   Genes: Sphingosinicella_microcystinivorans_DSM_19791__.RAST.CDS.747 or Sphingosinicella_microcystinivorans_DSM_19791__.RAST.CDS.748

6. Oxygen Independent coproporphyrinogen-III oxidase (CPPPGO2), EC 1.3.99.22
   2 S-Adenosyl-L-methionine + Coproporphyrinogen III -> 2 Carbon dioxide + 2 5-Deoxyadenosine + 2 L-methionine + Protoporphyrinogen IX  (cytosol)
   Genes: Sphingosinicella_microcystinivorans_DSM_19791__.RAST.CDS.2087

7. alpha-ribazole 5-phosphate phosphatase (RZ5PP), EC 3.1.3.-
   N1-(5-Phospho-alpha-D-ribosyl)-5,6-dimethylbenzimidazole + Water -> hydrogenphosphate + N1-(alpha-D-ribosyl)-5,6-dimethylbenzimidazole  (cytosol)

8. S adenosyl L methionine uroporphyrinogen III C methyltransferase (UPP3MT3)
   S-Adenosyl-L-methionine + Uroporphyrinogen III <-> S-Adenosyl-L-homocysteine + proton + Precorrin 1  (cytosol)
   Genes: Sphingosinicella_microcystinivorans_DSM_19791__.RAST.CDS.2800 or Sphingosinicella_microcystinivorans_DSM_19791__.RAST.CDS.2805

9. S adenosyl L methionine precorrin 1 C methyltransferase (P1CM)
   S-Adenosyl-L-methionine + Precorrin 1 <-> S-Adenosyl-L-homocysteine + dihydrosirohydrochlorin  (cytosol)
   Genes: Sphingosinicella_microcystinivorans_DSM_19791__.RAST.CDS.2800 or Sphingosinicella_microcystinivorans_DSM_19791__.RAST.CDS.2805

10. sirohydrochlorin dehydrogenase (NAD) (SHCHD2), EC 1.3.1.76, 2.1.1.107
   dihydrosirohydrochlorin + Nicotinamide adenine dinucleotide -> proton + Nicotinamide adenine dinucleotide - reduced + sirohydrochlorin  (cytosol)

11. sirohydrochlorin ferrochelatase (SHCHF), EC 2.1.1.107, 1.3.1.76, 4.99.1.4
   Fe2+ + sirohydrochlorin -> 3 proton + Siroheme  (cytosol)
   Genes: Sphingosinicella_microcystinivorans_DSM_19791__.RAST.CDS.2805

Genes: Sphingosinicella_microcystinivorans_DSM_19791__.RAST.CDS.747, Sphingosinicella_microcystinivorans_DSM_19791__.RAST.CDS.748, Sphingosinicella_microcystinivorans_DSM_19791__.RAST.CDS.2087, Sphingosinicella_microcystinivorans_DSM_19791__.RAST.CDS.2800, Sphingosinicella_microcystinivorans_DSM_19791__.RAST.CDS.2805